7,8-dihydroneopterin triphosphate biosynthesis in Anopheles dirus

Class: Cofactor biosynthesis. Proteins placed by automatic annotation (unreviewed entries).

Sub-pathway: 7,8-dihydroneopterin triphosphate from GTP
Step 1 of 1: GTP cyclohydrolase I (EC 3.5.4.16). Genes: ADIR007675 (A0A182NJ51)
  GTP + H2O = 7,8-dihydroneopterin 3'-triphosphate + formate + H(+) [RHEA:17473]
